Threonine biosynthesis in Moritella viscosa

Genome GCA_000953735.1 (Gammaproteobacteria); 2 of 3 orthologous groups present.

- SrkA, Homoserine kinase (COG2334; EC 2.7.1.39): MVIS_4390 (CED62267.1, 329 aa)
- ThrC, Threonine synthase (COG0498; EC 4.2.3.1): MVIS_0831 (CED58857.1, 424 aa)
Not found in this genome: ThrB (COG0083)
